Organism: Micromonas commoda
Source: MapMan bin assignment (PLAZA 5.0)

Genes assigned to this bin (1):
- MCO15G224

MapMan bin: Carbohydrate metabolism > starch metabolism > degradation > hydrolysis and phosphorolysis > starch-debranching activities > pullulanase (PU1)
Identifier: 3.2.3.3.2.2
Parent bin: Carbohydrate metabolism > starch metabolism > degradation > hydrolysis and phosphorolysis > starch-debranching activities
